# External stimuli response > temperature > cold response > cold-responsive mRNA chaperone (CSD)

Organism: Schrenkiella parvula
Source: MapMan bin assignment (PLAZA 5.0)

Genes assigned to this bin (4):
- Sp1g23630
- Sp3g31330
- Sp4g00200
- Sp7g33800

Identifier: 26.4.3.2
Parent bin: External stimuli response > temperature > cold response
